A KEGG organism pathway
Organism: Georgenia sp. TF02-10 (Prokaryotes > Bacteria > Actinomycetota > Georgenia)
Derived from the reference map by orthology, which does not show that the pathway is active here.
Only part of this genome's gene assignments is listed here.

Genes:
* eno (MF406_04890): enolase 1/2/3 [K01689; EC 4.2.1.11]
* rho (MF406_13605): transcription termination factor Rho [K03628]
* dnaK (MF406_17395): molecular chaperone DnaK [K04043]
* groL (MF406_03230): chaperonin GroEL [K04077; EC 5.6.1.7]
* ppk2 (MF406_16875): polyphosphate kinase [K22468; EC 2.7.4.34]

The pathway described above: RNA degradation - Georgenia sp. TF02-10
KEGG pathway gew03018
Class: Genetic Information Processing > Folding, sorting and degradation
